Pyrimidine metabolism - Pseudochrobactrum algeriensis
KEGG pathway pscq00240
Organism: Pseudochrobactrum algeriensis (Prokaryotes > Bacteria > Alphaproteobacteria > Pseudochrobactrum)
Derived from the reference map by orthology, which does not show that the pathway is active here.
Only part of this genome's gene assignments is listed here.
Class: Metabolism > Nucleotide metabolism

[Pyrimidine degradation, uracil => beta-alanine, thymine => 3-aminoisobutanoate (module M00046, complete in this genome)]
Step 1: Uracil <=> 5,6-Dihydrouracil. 5,6-Dihydrouracil + NAD+ <=> Uracil + NADH + H+ (R00977, EC 1.3.1.1). Catalysed by dihydropyrimidine dehydrogenase (NAD+) subunit PreA: preA (KHQ08_03010).
Step 2: 5,6-Dihydrouracil <=> 3-Ureidopropionate. 5,6-Dihydrouracil + H2O <=> 3-Ureidopropionate (R02269, EC 3.5.2.2). Catalysed by dihydropyrimidinase: hydA (KHQ08_02995).
Step 3: 3-Ureidopropionate => beta-Alanine. Reaction R00905.
Step 4: New starting compound: Thymine <=> (R)-5,6-Dihydrothymine. (R)-5,6-Dihydrothymine + NAD+ <=> Thymine + NADH + H+ (R11026, EC 1.3.1.1). Catalysed by dihydropyrimidine dehydrogenase (NAD+) subunit PreA: preA.
Step 5: (R)-5,6-Dihydrothymine <=> (R)-3-Ureidoisobutyrate. (R)-5,6-Dihydrothymine + H2O <=> (R)-3-Ureidoisobutyrate (R03055, EC 3.5.2.2). Catalysed by dihydropyrimidinase: hydA.
Step 6: (R)-3-Ureidoisobutyrate => (R)-3-Amino-2-methylpropanoate. Reaction R04666.

[Deoxyribonucleotide biosynthesis, ADP/GDP/CDP/UDP => dATP/dGTP/dCTP/dUTP (module M00053, complete in this genome)]
Step 1: ADP => dADP. dADP + Thioredoxin disulfide + H2O <=> Thioredoxin + ADP (R02017, EC 1.17.4.1). Catalysed by ribonucleoside-diphosphate reductase alpha chain: nrdE (KHQ08_07630); ribonucleoside-diphosphate reductase beta chain: nrdF (KHQ08_07625).
Step 2: dADP => dATP. ATP + dADP <=> ADP + dATP (R01137, EC 2.7.4.6). Catalysed by nucleoside-diphosphate kinase: ndk (KHQ08_06720).
Step 3: New starting compound: GDP => dGDP. dGDP + Thioredoxin disulfide + H2O <=> GDP + Thioredoxin (R02019, EC 1.17.4.1). Catalysed by ribonucleoside-diphosphate reductase alpha chain: nrdE; ribonucleoside-diphosphate reductase beta chain: nrdF.
Step 4: dGDP => dGTP. ATP + dGDP <=> ADP + dGTP (R01857, EC 2.7.4.6). Catalysed by nucleoside-diphosphate kinase: ndk.
Step 5: New starting compound: CDP => dCDP. dCDP + Thioredoxin disulfide + H2O <=> Thioredoxin + CDP (R02024, EC 1.17.4.1). Catalysed by ribonucleoside-diphosphate reductase alpha chain: nrdE; ribonucleoside-diphosphate reductase beta chain: nrdF.
Step 6: dCDP <=> dCTP. ATP + dCDP <=> ADP + dCTP (R02326, EC 2.7.4.6). Catalysed by nucleoside-diphosphate kinase: ndk.
Step 7: New starting compound: UDP => dUDP. dUDP + Thioredoxin disulfide + H2O <=> Thioredoxin + UDP (R02018, EC 1.17.4.1). Catalysed by ribonucleoside-diphosphate reductase alpha chain: nrdE; ribonucleoside-diphosphate reductase beta chain: nrdF.
Step 8: dUDP <=> dUTP. ATP + dUDP <=> ADP + dUTP (R02331, EC 2.7.4.6). Catalysed by nucleoside-diphosphate kinase: ndk.

[Pyrimidine deoxyribonucleotide biosynthesis, UDP => dTTP (module M00938, complete in this genome)]
Step 1: UDP => dUDP. Reaction R02018 (nrdE, nrdF), as in step 7 of module M00053.
Step 2: dUDP <=> dUTP. Reaction R02331 (ndk), as in step 8 of module M00053.
Step 3: dUTP => dUMP. dUTP + H2O <=> dUMP + Diphosphate (R02100, EC 3.6.1.23). Catalysed by dUTP diphosphatase: dut (KHQ08_14700).
Step 4: dUMP => dTMP. Reaction R02101 or R06613.
Step 5: dTMP => dTDP. Reaction R02094.
Step 6: dTDP <=> dTTP. ATP + dTDP <=> ADP + dTTP (R02093, EC 2.7.4.6). Catalysed by nucleoside-diphosphate kinase: ndk.

[Pyrimidine ribonucleotide biosynthesis, UMP => UDP/UTP,CDP/CTP (module M00052, partly present)]
Step 1: UMP <=> UDP. ATP + UMP <=> ADP + UDP (R00158, EC 2.7.4.22). Catalysed by uridylate kinase: pyrH (KHQ08_08220).
Step 2: UDP <=> UTP. ATP + UDP <=> ADP + UTP (R00156, EC 2.7.4.6). Catalysed by nucleoside-diphosphate kinase: ndk.
Step 3: UTP => CTP. Reaction R00571 or R00573.
Step 4: CTP <=> CDP. ATP + CDP <=> ADP + CTP (R00570, EC 2.7.4.6). Catalysed by nucleoside-diphosphate kinase: ndk.

[Further reactions]
* L-Glutamine => Carbamoyl phosphate. 2 ATP + L-Glutamine + HCO3- + H2O <=> 2 ADP + Orthophosphate + L-Glutamate + Carbamoyl phosphate (R00575, EC 6.3.5.5). Catalysed by carbamoyl-phosphate synthase large subunit: carB (KHQ08_12095); carbamoyl-phosphate synthase small subunit: carA (KHQ08_12085).
* N-Carbamoyl-L-aspartate <=> (S)-Dihydroorotate. (S)-Dihydroorotate + H2O <=> N-Carbamoyl-L-aspartate (R01993, EC 3.5.2.3). Catalysed by dihydroorotase: KHQ08_08650, KHQ08_15840.
* Orotate + 5-Phospho-alpha-D-ribose 1-diphosphate <=> Orotidine 5'-phosphate. Orotidine 5'-phosphate + Diphosphate <=> Orotate + 5-Phospho-alpha-D-ribose 1-diphosphate (R01870, EC 2.4.2.10). Catalysed by orotate phosphoribosyltransferase: pyrE (KHQ08_06345).
* Orotidine 5'-phosphate => UMP. Orotidine 5'-phosphate <=> UMP + CO2 (R00965, EC 4.1.1.23). Catalysed by orotidine-5'-phosphate decarboxylase: pyrF (KHQ08_17460).
* Uracil => UMP. UMP + Diphosphate <=> Uracil + 5-Phospho-alpha-D-ribose 1-diphosphate (R00966, EC 2.4.2.9). Catalysed by uracil phosphoribosyltransferase: upp (KHQ08_14005).
* Uracil <=> Pseudouridine 5'-phosphate. Uracil + D-Ribose 5-phosphate <=> Pseudouridine 5'-phosphate + H2O (R01055, EC 4.2.1.70). Catalysed by pseudouridylate synthase: KHQ08_02980.
* Deoxyuridine <=> Uracil. Deoxyuridine + Orthophosphate <=> Uracil + 2-Deoxy-D-ribose 1-phosphate (R02484, EC 2.4.2.4). Catalysed by thymidine phosphorylase: deoA (KHQ08_14010).
* Thymidine <=> Thymine + 2-Deoxy-D-ribose 1-phosphate. Thymidine + Orthophosphate <=> Thymine + 2-Deoxy-D-ribose 1-phosphate (R01570, EC 2.4.2.4). Catalysed by thymidine phosphorylase: deoA.
* dTTP => dTMP. dTTP + H2O <=> dTMP + Diphosphate (R11323, EC 3.6.1.9). Catalysed by nucleoside triphosphate diphosphatase: mazG (KHQ08_09250).
* UTP => UMP. UTP + H2O <=> UMP + Diphosphate (R00662, EC 3.6.1.9). Catalysed by nucleoside triphosphate diphosphatase: mazG.
* CTP => CMP. CTP + H2O <=> CMP + Diphosphate (R00515, EC 3.6.1.9). Catalysed by nucleoside triphosphate diphosphatase: mazG.
* CMP <=> CDP. ATP + CMP <=> ADP + CDP (R00512, EC 2.7.4.25). Catalysed by CMP/dCMP kinase: cmk (KHQ08_02120).
* dCMP <=> dCDP. ATP + dCMP <=> ADP + dCDP (R01665, EC 2.7.4.25). Catalysed by CMP/dCMP kinase: cmk.
* 2'-Deoxy-5-hydroxymethylcytidine-5'-diphosphate => 2'-Deoxy-5-hydroxymethylcytidine-5'-triphosphate. 2'-Deoxy-5-hydroxymethylcytidine-5'-diphosphate + ATP <=> 2'-Deoxy-5-hydroxymethylcytidine-5'-triphosphate + ADP (R00139, EC 2.7.4.6). Catalysed by nucleoside-diphosphate kinase: ndk.

[Modules complete in this genome]
* Pyrimidine degradation, uracil => beta-alanine, thymine => 3-aminoisobutanoate (M00046)
* Deoxyribonucleotide biosynthesis, ADP/GDP/CDP/UDP => dATP/dGTP/dCTP/dUTP (M00053)
* Pyrimidine deoxyribonucleotide biosynthesis, UDP => dTTP (M00938)
